Organism: Nocardioides oleivorans. Proteins placed by automatic annotation (unreviewed entries).

Other members. Genes: EUA93_16150 (A0A4Q2RSX5)

Pathway: staphyloxanthin biosynthesis (carotenoid biosynthesis) in Nocardioides oleivorans.
